7,8-dihydroneopterin triphosphate biosynthesis in Alcanivorax nanhaiticus

Class: Cofactor biosynthesis. Proteins placed by automatic annotation (unreviewed entries).

Sub-pathway: 7,8-dihydroneopterin triphosphate from GTP
Step 1 of 1: GTP cyclohydrolase I (EC 3.5.4.16). Genes: folE2 (Y5S_02466, A0A095SIJ5)
  GTP + H2O = 7,8-dihydroneopterin 3'-triphosphate + formate + H(+) [RHEA:17473]
